PpGpp biosynthesis in Nonomuraea soli

Class: Purine metabolism. Proteins placed by automatic annotation (unreviewed entries).

Sub-pathway: ppGpp from GTP
Step 1 of 2: GTP diphosphokinase (EC 2.7.6.5). Genes: HNR30_006520 (A0A7W0HTH1)
  GTP + ATP = guanosine 3'-diphosphate 5'-triphosphate + AMP [RHEA:22088]
